Pathway: Protein export - Acanthamoeba castellanii
KEGG pathway acan03060
Organism: Acanthamoeba castellanii (Eukaryotes > Protists > Amoebozoa > Acanthamoeba)
Derived from the reference map by orthology, which does not show that the pathway is active here.
Class: Genetic Information Processing > Folding, sorting and degradation

Genes
* ACA1_279230: membrane protein insertase, YidC/Oxa1 subfamily protein [K03217]
* ACA1_164040: signal peptide binding domain containing protein [K03106; EC 3.6.5.4]
* ACA1_288320: signal peptide binding domain containing protein [K03106; EC 3.6.5.4]
* ACA1_149400: transport protein Sec61 alpha subunit, putative [K10956]
* ACA1_089230: protein translocase SEC61 complex gamma subunit, archaeal and eukaryotic, putative [K07342]
* ACA1_096310: DnaK family protein [K09490; EC 5.6.1.10]
* ACA1_183930: signal recognition particle 9 kDa protein [K03109]
* ACA1_384360: signal recognition particle, putative [K03104]
* ACA1_369660: tetratricopeptide repeat domain containing protein [K03108]
* ACA1_018770: signal recognition particle 68 kDa protein [K03107]
* ACA1_113760: signal recognition particle 19 kDa protein [K03105]
* ACA1_093720: signal recognition particledocking protein [K13431]
* ACA1_133540: signal recognition particle receptor subunit beta, putative [K12272]
* ACA1_290910: arsenite transporter, putative [K01551; EC 7.3.2.7, 7.3.-.-]
* ACA1_010180: DUF410 family protein [K23387]
* ACA1_112910: tetratricopeptide repeat domain containing protein [K16365]
* ACA1_072250: hypothetical protein [K22384]
* ACA1_367960: microsomal signal peptidase 25 kda subunit (spc25) protein [K12947; EC 3.4.-.-]
* ACA1_213570: signal peptidase complex subunit 3b, putative [K12948; EC 3.4.-.-]
* ACA1_142810: signal peptidase I, putative [K13280; EC 3.4.21.89]
* ACA1_057360: signal peptidase I, putative [K09647; EC 3.4.21.-]
* ACA1_100430: IMP2 inner mitochondrial membrane protease family isoform 2, putative [K09648; EC 3.4.21.-]
